Pyridoxine 5'-phosphate biosynthesis in Nitrosococcus oceani ATCC 19707

Class: Cofactor biosynthesis. Proteins placed by automatic annotation (unreviewed entries).

Sub-pathway: pyridoxine 5'-phosphate from D-erythrose 4-phosphate
Step 3 of 5: phosphoserine transaminase (EC 2.6.1.52). Genes: serC (Noc_0172, Q3JEP1)
  4-(phosphooxy)-L-threonine + 2-oxoglutarate = (R)-3-hydroxy-2-oxo-4-phosphooxybutanoate + L-glutamate [RHEA:16573]
  O-phospho-L-serine + 2-oxoglutarate = 3-phosphooxypyruvate + L-glutamate [RHEA:14329]
Step 4 of 5: 4-hydroxythreonine-4-phosphate dehydrogenase (EC 1.1.1.262). Genes: pdxA (Noc_1722, Q3JAF2)
  4-(phosphooxy)-L-threonine + NAD(+) = 3-amino-2-oxopropyl phosphate + CO2 + NADH [RHEA:32275]
